Ectoine biosynthesis in Williamsia sterculiae

Class: Amine and polyamine biosynthesis. Proteins placed by automatic annotation (unreviewed entries).

Sub-pathway: L-ectoine from L-aspartate 4-semialdehyde
Step 1 of 3: diaminobutyrate--2-oxoglutarate transaminase (EC 2.6.1.76). Genes: SAMN05445060_2860 (A0A1N7GJH7)
  L-2,4-diaminobutanoate + 2-oxoglutarate = L-aspartate 4-semialdehyde + L-glutamate [RHEA:11160]
Step 2 of 3: diaminobutyrate acetyltransferase (EC 2.3.1.178). Genes: ectA (SAMN05445060_2859, A0A1N7GJ84)
  L-2,4-diaminobutanoate + acetyl-CoA = (2S)-4-acetamido-2-aminobutanoate + CoA + H(+) [RHEA:16901]
Step 3 of 3: ectoine synthase (EC 4.2.1.108). Genes: ectC (SAMN05445060_2861, A0A1N7GJA5)
  (2S)-4-acetamido-2-aminobutanoate = L-ectoine + H2O [RHEA:17281]
